Photosynthesis > photophosphorylation > chlororespiration > NADH dehydrogenase-like (NDH) complex > electron donor-binding subcomplex E > component NdhS
Durio zibethinus, MapMan bin assignment (PLAZA 5.0)

Identifier: 1.1.8.1.5.1
Parent bin: Photosynthesis > photophosphorylation > chlororespiration > NADH dehydrogenase-like (NDH) complex > electron donor-binding subcomplex E

Genes assigned to this bin (1):
- Duzib068G0825
